Lysine degradation I

Organism: Oryza sativa Indica Group
Source: Plant Reactome R-OSI-1119446; GO: L-lysine catabolic process (GO:0019477)

Inferred computationally, by protein orthology, from the curated rice pathway; names of forms and residue numbers follow that pathway's proteins.

Parent pathway: Amino acid catabolism

Steps:

Step 1: Lysine decarboxylase
L-Lys → CO2 + cadaverine
Compartment: cytosol
Catalyst: BGIOSGA016698, lysine decarboxylase activity (EC 4.1.1.18)
Where:
  L-Lys = L-lysinium(1+)

Participating genes (1): BGIOSGA016698